Photosystem I in Caldimonas brevitalea DSM 7029

Genome GCF_001017435.1 (Betaproteobacteria); 1 of 17 orthologous groups present.

- Ycf37, Photosystem I assembly protein Ycf37, contains TPR repeats (COG5714): AAW51_RS00510 (WP_083437967.1, 914 aa), AAW51_RS09890 (WP_083438198.1, 200 aa)
Not found in this genome: PsaA (COG5701), PsaB (COG5702), PsaC (COG5703), PsaD (COG5704), PsaE (COG5705), PsaF (COG5706), PsaI (COG5707), PsaJ (COG5708), PsaK (COG5709), PsaL (COG5710), PsaM (COG5711), Ycf4 (COG5712), Ycf3 (COG5713), Ycf33 (COG5715), LHCA5 (COG5743), PsaX (COG5745)
